Organism: Melghiribacillus thermohalophilus. Proteins placed by automatic annotation (unreviewed entries).

Member: tRNA-guanosine(34) preQ1 transglycosylase (EC 2.4.2.29). Genes: tgt (EDD68_101473, A0A4R3NEJ7)
  7-aminomethyl-7-carbaguanine + guanosine(34) in tRNA = 7-aminomethyl-7-carbaguanosine(34) in tRNA + guanine [RHEA:24104]
Member: S-adenosylmethionine:tRNA ribosyltransferase-isomerase (EC 2.4.99.17). Genes: queA (EDD68_101474, A0A4R3NDU6)
  7-aminomethyl-7-carbaguanosine(34) in tRNA + S-adenosyl-L-methionine = epoxyqueuosine(34) in tRNA + adenine + L-methionine + 2 H(+) [RHEA:32155]
Member: epoxyqueuosine reductase (EC 1.17.99.6). Genes: queG (EDD68_10748, A0A4R3N3K9)
  epoxyqueuosine(34) in tRNA + AH2 = queuosine(34) in tRNA + A + H2O [RHEA:32159]

Pathway: tRNA-queuosine biosynthesis (trna modification) in Melghiribacillus thermohalophilus.
